A KEGG organism pathway
Organism: Shewanella algae (Prokaryotes > Bacteria > other Gammaproteobacteria > Shewanella)
Derived from the reference map by orthology, which does not show that the pathway is active here.
Only part of this genome's gene assignments is listed here.

[Reaction sequence 1]
Step 1: 3-Phospho-D-glycerate => 3-Phosphonooxypyruvate. 3-Phospho-D-glycerate + NAD+ <=> 3-Phosphonooxypyruvate + NADH + H+ (R01513, EC 1.1.1.95). Catalysed by D-3-phosphoglycerate dehydrogenase / 2-oxoglutarate reductase: BS332_02920.
Step 2: 3-Phosphonooxypyruvate => O-Phospho-L-serine. O-Phospho-L-serine + 2-Oxoglutarate <=> 3-Phosphonooxypyruvate + L-Glutamate (R04173, EC 2.6.1.52). Catalysed by phosphoserine aminotransferase: BS332_18300.
Step 3: O-Phospho-L-serine => L-Serine. O-Phospho-L-serine + H2O <=> L-Serine + Orthophosphate (R00582, EC 3.1.3.3). Catalysed by phosphoserine phosphatase: BS332_13125.

[Reaction sequence 2 (genes listed for only part of it)]
Step 1: Glycine => L-Serine. 5,10-Methylenetetrahydrofolate + Glycine + H2O <=> Tetrahydrofolate + L-Serine (R00945, EC 2.1.2.1). Catalysed by glycine hydroxymethyltransferase: glyA (BS332_13835).
Step 2: L-Serine => Hydroxypyruvate. L-Serine + Glyoxylate <=> Hydroxypyruvate + Glycine (R00588, EC 2.6.1.45). Catalysed by alanine-glyoxylate transaminase / serine-glyoxylate transaminase / serine-pyruvate transaminase: BS332_05230.
Step 3: Hydroxypyruvate => D-Glycerate. D-Glycerate + NAD+ <=> Hydroxypyruvate + NADH + H+ (R01388, EC 1.1.1.29). Catalysed by glycerate dehydrogenase: BS332_02220.
Step 4: D-Glycerate => 2-Phospho-D-glycerate. Reaction R08572.
Step 5: 2-Phospho-D-glycerate <=> Phosphoenolpyruvate. Reaction R00658.
Step 6: Phosphoenolpyruvate => Oxaloacetate. Orthophosphate + Oxaloacetate <=> H2O + Phosphoenolpyruvate + CO2 (R00345, EC 4.1.1.31). Catalysed by phosphoenolpyruvate carboxylase: BS332_05805.
Step 7: Oxaloacetate => (S)-Malate. (S)-Malate + NAD+ <=> Oxaloacetate + NADH + H+ (R00342, EC 1.1.1.37). Catalysed by malate dehydrogenase: BS332_12465.
Step 8: (S)-Malate => L-Malyl-CoA. Reaction R01256.
Step 9: L-Malyl-CoA => Glyoxylate. Reaction R00473.
Step 10: Glyoxylate => Glycine. Reaction R00588 (BS332_05230), as in step 2 of reaction sequence 2.

[Reaction sequence 3 (genes listed for only part of it)]
Step 1: Formaldehyde => Glycerone. Reaction R01440.
Step 2: Glycerone => Glycerone phosphate. Reaction R01011.
Step 3: Glycerone phosphate <=> D-Fructose 1,6-bisphosphate. D-Fructose 1,6-bisphosphate <=> Glycerone phosphate + D-Glyceraldehyde 3-phosphate (R01068, EC 4.1.2.13). Catalysed by fructose-bisphosphate aldolase, class II: BS332_11990.
Step 4: D-Fructose 1,6-bisphosphate => D-Fructose 6-phosphate. D-Fructose 1,6-bisphosphate + H2O <=> D-Fructose 6-phosphate + Orthophosphate (R00762, EC 3.1.3.11). Catalysed by fructose-1,6-bisphosphatase I: BS332_03050.

[Further reactions]
* Acetate <=> Acetyl phosphate. ATP + Acetate <=> ADP + Acetyl phosphate (R00315, EC 2.7.2.1). Catalysed by acetate kinase: BS332_16385.
* Acetyl phosphate <=> Acetyl-CoA. Acetyl-CoA + Orthophosphate <=> CoA + Acetyl phosphate (R00230, EC 2.3.1.8). Catalysed by phosphate acetyltransferase: BS332_16380.
* Acetate <=> Acetyl-CoA. ATP + Acetate + CoA <=> AMP + Diphosphate + Acetyl-CoA (R00235, EC 6.2.1.1). Catalysed by acetyl-CoA synthetase: BS332_19630.
* (2R)-3-Sulfolactate => 3-Sulfopyruvate. (2R)-3-Sulfolactate + NAD+ <=> 3-Sulfopyruvate + NADH + H+ (R07136, EC 1.1.1.37). Catalysed by malate dehydrogenase: BS332_12465.
* L-Serine => 5,10-Methylenetetrahydromethanopterin. L-Serine + 5,6,7,8-Tetrahydromethanopterin <=> 5,10-Methylenetetrahydromethanopterin + Glycine + H2O (R09099, EC 2.1.2.1). Catalysed by glycine hydroxymethyltransferase: glyA.
* 2-Phospho-D-glycerate <=> 3-Phospho-D-glycerate (R01518, EC 5.4.2.12). Catalysed by 2,3-bisphosphoglycerate-independent phosphoglycerate mutase: BS332_07020.
* Formate => CO2. Formate + NAD+ <=> H+ + CO2 + NADH (R00519, EC 1.17.1.9). Catalysed by formate dehydrogenase major subunit: BS332_06485; formate dehydrogenase iron-sulfur subunit: BS332_04155, BS332_06460; formate dehydrogenase subunit gamma: BS332_04450.
* Pyruvate => Phosphoenolpyruvate. ATP + Pyruvate + H2O <=> AMP + Phosphoenolpyruvate + Orthophosphate (R00199, EC 2.7.9.2). Catalysed by pyruvate, water dikinase: BS332_19540.
* S-(Hydroxymethyl)glutathione => S-Formylglutathione. S-(Hydroxymethyl)glutathione + NAD+ <=> S-Formylglutathione + NADH + H+ (R06983, EC 1.1.1.284). Catalysed by S-(hydroxymethyl)glutathione dehydrogenase / alcohol dehydrogenase: BS332_19575.
* S-Formylglutathione => Formate. S-Formylglutathione + H2O <=> Formate + Glutathione (R00527, EC 3.1.2.12). Catalysed by S-formylglutathione hydrolase: BS332_19570.

The pathway described above: Methane metabolism - Shewanella algae
KEGG pathway salg00680
Class: Metabolism > Energy metabolism

[Modules complete in this genome]
* Serine biosynthesis, glycerate-3P => serine (M00020)
